One subsystem of EMBL GEMs Friedmanniella flava CGMCC 4 6856, a genome-scale metabolic model of Friedmanniella flava CGMCC 4 6856: 3 reactions and 7 genes.
The model file names no subsystems; reactions are grouped by the subsystem or pathway that their identifiers have in BiGG, VMH, KEGG or MetaCyc, so a group may be only a fragment of its pathway.

1. Alcohol dehydrogenase  glycerol  NADP, EC 1.1.1.72
   D-Glyceraldehyde + H+ + NADPH → Glycerol + NADP+  (cytosol)
   Genes: WP_091177619.1 or WP_091177751.1 or WP_091178673.1

2. Dihydroxyacetone kinase, EC 2.7.1.29
   ATP + Dihydroxyacetone → ADP + Dihydroxyacetone phosphate + H+  (cytosol)
   Genes: WP_091177286.1 or WP_091177436.1

3. D-Glyceraldehyde dehydrogenase, EC 1.2.1.3
   D-Glyceraldehyde + H2O + NAD+ → (R)-Glycerate + 2 H+ + NADH  (cytosol)
   Genes: WP_091177975.1 or WP_091178638.1

Genes: WP_091177619.1, WP_091177751.1, WP_091178673.1, WP_091177286.1, WP_091177436.1, WP_091177975.1, WP_091178638.1

Subsystem: Glycerolipid metabolism